Organism: Butyrivibrio fibrisolvens DSM 3071. Proteins placed by automatic annotation (unreviewed entries).

Sub-pathway: D-alanine from L-alanine
Step 1 of 1: alanine racemase (EC 5.1.1.1). Genes: SAMN02745229_02318 (A0A1M5ZIY7)
  L-alanine = D-alanine [RHEA:20249]

Pathway: D-alanine biosynthesis (amino-acid biosynthesis) in Butyrivibrio fibrisolvens DSM 3071.
